A KEGG organism pathway
Organism: Caldibacillus thermoamylovorans (Prokaryotes > Bacteria > Bacilli > Caldibacillus)
Derived from the reference map by orthology, which does not show that the pathway is active here.

Reaction sequence 1
1) Acetyl-CoA + Oxaloacetate <=> Citrate. Citrate + CoA <=> Acetyl-CoA + H2O + Oxaloacetate (R00351, EC 2.3.3.5). Catalysed by 2-methylcitrate synthase: CQJ30_13530.
2) Citrate <=> Isocitrate. Citrate <=> cis-Aconitate + H2O (R01325, EC 4.2.1.3). Catalysed by aconitate hydratase A / 2-methylisocitrate dehydratase: acnA (CQJ30_09130). Then: Isocitrate <=> cis-Aconitate + H2O (R01900, EC 4.2.1.3). Catalysed by aconitate hydratase A / 2-methylisocitrate dehydratase: acnA. Alternatively: Citrate <=> Isocitrate (R01324, EC 4.2.1.3). Catalysed by aconitate hydratase A / 2-methylisocitrate dehydratase: acnA.
3) Isocitrate => 2-Oxoglutarate. Isocitrate + NADP+ <=> Oxalosuccinate + NADPH + H+ (R01899, EC 1.1.1.42). Catalysed by isocitrate dehydrogenase: CQJ30_13525. Then: Oxalosuccinate <=> 2-Oxoglutarate + CO2 (R00268, EC 1.1.1.42). Catalysed by isocitrate dehydrogenase: CQJ30_13525. Alternatively: Isocitrate + NADP+ <=> 2-Oxoglutarate + CO2 + NADPH + H+ (R00267, EC 1.1.1.42). Catalysed by isocitrate dehydrogenase: CQJ30_13525.
4) 2-Oxoglutarate + Enzyme N6-(lipoyl)lysine => [Dihydrolipoyllysine-residue succinyltransferase] S-succinyldihydrolipoyllysine. 2-Oxoglutarate + Thiamin diphosphate <=> 3-Carboxy-1-hydroxypropyl-ThPP + CO2 (R00621, EC 1.2.4.2). Catalysed by 2-oxoglutarate dehydrogenase E1 component: CQJ30_16445. Then: 3-Carboxy-1-hydroxypropyl-ThPP + Enzyme N6-(lipoyl)lysine <=> [Dihydrolipoyllysine-residue succinyltransferase] S-succinyldihydrolipoyllysine + Thiamin diphosphate (R03316, EC 1.2.4.2). Catalysed by 2-oxoglutarate dehydrogenase E1 component: CQJ30_16445. Alternatively: 2-Oxoglutarate + Enzyme N6-(lipoyl)lysine <=> [Dihydrolipoyllysine-residue succinyltransferase] S-succinyldihydrolipoyllysine + CO2 (R01700, EC 1.2.4.2). Catalysed by 2-oxoglutarate dehydrogenase E1 component: CQJ30_16445.
5) [Dihydrolipoyllysine-residue succinyltransferase] S-succinyldihydrolipoyllysine <=> Succinyl-CoA + Enzyme N6-(dihydrolipoyl)lysine. Succinyl-CoA + Enzyme N6-(dihydrolipoyl)lysine <=> CoA + [Dihydrolipoyllysine-residue succinyltransferase] S-succinyldihydrolipoyllysine (R02570, EC 2.3.1.61). Catalysed by 2-oxoglutarate dehydrogenase E2 component (dihydrolipoamide succinyltransferase): CQJ30_16440.
6) Enzyme N6-(dihydrolipoyl)lysine <=> Enzyme N6-(lipoyl)lysine. Enzyme N6-(dihydrolipoyl)lysine + NAD+ <=> Enzyme N6-(lipoyl)lysine + NADH + H+ (R07618, EC 1.8.1.4). Catalysed by dihydrolipoyl dehydrogenase: lpdA (CQJ30_11915), lpdA (CQJ30_18995), lpdA (CQJ30_07560).
7) Succinyl-CoA <=> Succinate. ATP + Succinate + CoA <=> ADP + Orthophosphate + Succinyl-CoA (R00405, EC 6.2.1.5). Catalysed by succinyl-CoA synthetase alpha subunit: CQJ30_08185; succinyl-CoA synthetase beta subunit: CQJ30_08180. Alternatively: Succinyl-CoA + Acetate <=> Acetyl-CoA + Succinate (R10343, EC 2.8.3.18). Catalysed by succinyl-CoA:acetate CoA-transferase: CQJ30_18545.
8) Succinate <=> Fumarate. Quinone + Succinate <=> Hydroquinone + Fumarate (R02164, EC 1.3.5.1). Catalysed by succinate dehydrogenase flavoprotein subunit: CQJ30_13295; succinate dehydrogenase iron-sulfur subunit: CQJ30_13290; succinate dehydrogenase cytochrome b subunit: CQJ30_13300.
9) Fumarate <=> (S)-Malate. (S)-Malate <=> Fumarate + H2O (R01082, EC 4.2.1.2). Catalysed by fumarate hydratase, class II: fumC (CQJ30_03395).
10) (S)-Malate => Oxaloacetate. (S)-Malate + NAD+ <=> Oxaloacetate + NADH + H+ (R00342, EC 1.1.1.37). Catalysed by malate dehydrogenase: mdh (CQJ30_13520). Alternatively: (S)-Malate + Quinone <=> Oxaloacetate + Hydroquinone (R00361, EC 1.1.5.4). Catalysed by malate dehydrogenase (quinone): CQJ30_18810.

Reaction sequence 2
1) Pyruvate + Thiamin diphosphate => 2-(alpha-Hydroxyethyl)thiamine diphosphate. Pyruvate + Thiamin diphosphate <=> 2-(alpha-Hydroxyethyl)thiamine diphosphate + CO2 (R00014, EC 1.2.4.1). Catalysed by pyruvate dehydrogenase E1 component subunit alpha: pdhA (CQJ30_02935), pdhA (CQJ30_07545); pyruvate dehydrogenase E1 component subunit beta: CQJ30_02940, CQJ30_07550.
2) 2-(alpha-Hydroxyethyl)thiamine diphosphate + Enzyme N6-(lipoyl)lysine <=> [Dihydrolipoyllysine-residue acetyltransferase] S-acetyldihydrolipoyllysine + Thiamin diphosphate (R03270, EC 1.2.4.1). Catalysed by pyruvate dehydrogenase E1 component subunit alpha: pdhA; pyruvate dehydrogenase E1 component subunit beta: CQJ30_02940, CQJ30_07550.
3) [Dihydrolipoyllysine-residue acetyltransferase] S-acetyldihydrolipoyllysine <=> Acetyl-CoA + Enzyme N6-(dihydrolipoyl)lysine. Acetyl-CoA + Enzyme N6-(dihydrolipoyl)lysine <=> CoA + [Dihydrolipoyllysine-residue acetyltransferase] S-acetyldihydrolipoyllysine (R02569, EC 2.3.1.12). Catalysed by pyruvate dehydrogenase E2 component (dihydrolipoyllysine-residue acetyltransferase): CQJ30_18980, CQJ30_07555, CQJ30_02930.
  Alternative to steps 1-3: Pyruvate => Acetyl-CoA. Pyruvate + CoA + NAD+ <=> Acetyl-CoA + CO2 + NADH + H+ (R00209, EC 1.2.1.104). Catalysed by pyruvate dehydrogenase E1 component subunit alpha: pdhA; pyruvate dehydrogenase E1 component subunit beta: CQJ30_02940, CQJ30_07550; dihydrolipoyl dehydrogenase: lpdA; pyruvate dehydrogenase E2 component (dihydrolipoyllysine-residue acetyltransferase): CQJ30_18980, CQJ30_07555, CQJ30_02930.
4) Enzyme N6-(dihydrolipoyl)lysine <=> Enzyme N6-(lipoyl)lysine. Reaction R07618 (lpdA), as in step 6 of reaction sequence 1.

Further reactions
  Oxaloacetate => Phosphoenolpyruvate. ATP + Oxaloacetate <=> ADP + Phosphoenolpyruvate + CO2 (R00341, EC 4.1.1.49). Catalysed by phosphoenolpyruvate carboxykinase (ATP): pckA (CQJ30_14240).
  Pyruvate => Oxaloacetate. ATP + Pyruvate + HCO3- <=> ADP + Orthophosphate + Oxaloacetate (R00344, EC 6.4.1.1). Catalysed by pyruvate carboxylase: pyc (CQJ30_07630).

This pathway is Citrate cycle (TCA cycle) - Caldibacillus thermoamylovorans.
KEGG pathway bthv00020
Class: Metabolism > Carbohydrate metabolism

Modules complete in this genome
  Citrate cycle, first carbon oxidation, oxaloacetate => 2-oxoglutarate (M00010)
  Citrate cycle, second carbon oxidation, 2-oxoglutarate => oxaloacetate (M00011)
  Gluconeogenesis, oxaloacetate => fructose-6P (M00003)
  Citrate cycle (TCA cycle, Krebs cycle) (M00009)
  Pyruvate oxidation, pyruvate => acetyl-CoA (M00307)
